Molybdopterin biosynthesis in Psychromonas ingrahamii 37

Genome GCF_000015285.1 (Gammaproteobacteria); 12 of 12 orthologous groups present.

- ModA, ABC-type molybdate transport system, periplasmic component (COG0725): PING_RS11180 (WP_232279358.1, 251 aa)
- ModB, ABC-type molybdate transport system, permease component (COG4149): PING_RS11175 (WP_011770466.1, 228 aa)
- ModC, ABC-type molybdate transport system, ATPase component (COG4148): PING_RS11170 (WP_011770465.1, 354 aa)
- MoaA, GTP 3',8-cyclase MoaA (COG2896; EC 4.1.99.22): PING_RS11235 (WP_041766428.1, 327 aa)
- MoaC, Molybdenum cofactor biosynthesis enzyme MoaC (COG0315; EC 4.6.1.17): PING_RS11195 (WP_011770470.1, 159 aa)
- MoaE, Molybdopterin synthase catalytic subunit MoaE (COG0314; EC 2.8.1.12): PING_RS11185 (WP_011770468.1, 148 aa)
- MoaD, Molybdopterin synthase sulfur carrier subunit MoaD (COG1977; EC 2.8.1.12): PING_RS11190 (WP_041766427.1, 82 aa)
- MobA, Molybdopterin-guanine dinucleotide biosynthesis protein A (COG0746; EC 2.7.7.77): PING_RS11205 (WP_011770472.1, 195 aa)
- MobB, Molybdopterin-guanine dinucleotide biosynthesis adapter protein (COG1763): PING_RS17570 (WP_011771639.1, 184 aa)
- ThiF, Molybdopterin biosynthesis adenylyltransferase (COG0476; EC 2.7.7.80): PING_RS01925 (WP_011768783.1, 250 aa)
- MoeA, Molybdopterin Mo-transferase (COG0303; EC 2.10.1.1): PING_RS07780 (WP_011769854.1, 415 aa)
- MoaB, Molybdopterin adenylyltransferase MoaB/MogA (COG0521; EC 2.7.7.75): PING_RS11200 (WP_011770471.1, 171 aa)
